A KEGG organism pathway
Organism: Dermabacter hominis (Prokaryotes > Bacteria > Actinomycetota > Dermabacter)
Genes are placed on KEGG's reference pathway by orthology. The organism may not use every step.

Reaction sequence 1 (genes listed for only part of it):
1. CO2 + D-Ribulose 1,5-bisphosphate => 3-Phospho-D-glycerate. Reaction R00024. No gene is listed for this step.
2. 3-Phospho-D-glycerate => 3-Phospho-D-glyceroyl phosphate. ATP + 3-Phospho-D-glycerate <=> ADP + 3-Phospho-D-glyceroyl phosphate (R01512, EC 2.7.2.3). Catalysed by phosphoglycerate kinase: CYJ49_000475.
3. 3-Phospho-D-glyceroyl phosphate => D-Glyceraldehyde 3-phosphate. D-Glyceraldehyde 3-phosphate + Orthophosphate + NAD+ <=> 3-Phospho-D-glyceroyl phosphate + NADH + H+ (R01061, EC 1.2.1.12). Catalysed by glyceraldehyde 3-phosphate dehydrogenase (phosphorylating): gap (CYJ49_000470).
4. D-Glyceraldehyde 3-phosphate <=> Glycerone phosphate (R01015, EC 5.3.1.1). Catalysed by triosephosphate isomerase (TIM): tpiA (CYJ49_000480), CYJ49_004910.
5. D-Glyceraldehyde 3-phosphate + Glycerone phosphate => D-Fructose 1,6-bisphosphate. D-Fructose 1,6-bisphosphate <=> Glycerone phosphate + D-Glyceraldehyde 3-phosphate (R01068, EC 4.1.2.13). Catalysed by fructose-bisphosphate aldolase, class II: CYJ49_004915, fbaA (CYJ49_007370).
6. D-Fructose 1,6-bisphosphate => D-Fructose 6-phosphate. Reaction R00762. No gene is listed for this step.
7. D-Fructose 6-phosphate + D-Glyceraldehyde 3-phosphate <=> D-Erythrose 4-phosphate + D-Xylulose 5-phosphate (R01067, EC 2.2.1.1). Catalysed by transketolase: tkt (CYJ49_000510).
8. D-Erythrose 4-phosphate + Glycerone phosphate => Sedoheptulose 1,7-bisphosphate. Sedoheptulose 1,7-bisphosphate <=> Glycerone phosphate + D-Erythrose 4-phosphate (R01829, EC 4.1.2.13). Catalysed by fructose-bisphosphate aldolase, class II: CYJ49_004915, fbaA.
9. From the product of step 7: D-Erythrose 4-phosphate + D-Fructose 6-phosphate => Sedoheptulose 7-phosphate + D-Glyceraldehyde 3-phosphate. Sedoheptulose 7-phosphate + D-Glyceraldehyde 3-phosphate <=> D-Erythrose 4-phosphate + D-Fructose 6-phosphate (R08575, EC 2.2.1.2). Catalysed by transaldolase: tal (CYJ49_000505).
10. From the product of step 8: Sedoheptulose 1,7-bisphosphate => Sedoheptulose 7-phosphate. Reaction R01845. No gene is listed for this step.
11. Sedoheptulose 7-phosphate + D-Glyceraldehyde 3-phosphate <=> D-Ribose 5-phosphate + D-Xylulose 5-phosphate (R01641, EC 2.2.1.1). Catalysed by transketolase: tkt.
12. D-Ribose 5-phosphate <=> D-Ribulose 5-phosphate (R01056, EC 5.3.1.6). Catalysed by ribose 5-phosphate isomerase B: CYJ49_002265.
13. From the product of step 11: D-Xylulose 5-phosphate => D-Ribulose 5-phosphate. D-Ribulose 5-phosphate <=> D-Xylulose 5-phosphate (R01529, EC 5.1.3.1). Catalysed by ribulose-phosphate 3-epimerase: rpe (CYJ49_000735).
14. D-Ribulose 5-phosphate => D-Ribulose 1,5-bisphosphate. Reaction R01523. No gene is listed for this step.

Reaction sequence 2 (genes listed for only part of it):
1. Phosphoenolpyruvate => Oxaloacetate. Orthophosphate + Oxaloacetate <=> H2O + Phosphoenolpyruvate + CO2 (R00345, EC 4.1.1.31). Catalysed by phosphoenolpyruvate carboxylase: ppc (CYJ49_006925).
2. Oxaloacetate => (S)-Malate. Reaction R00343. No gene is listed for this step.
3. (S)-Malate <=> Pyruvate + CO2. Reaction R00216. No gene is listed for this step.
4. Pyruvate => Phosphoenolpyruvate. ATP + Pyruvate + Orthophosphate <=> AMP + Phosphoenolpyruvate + Diphosphate (R00206, EC 2.7.9.1). Catalysed by pyruvate, orthophosphate dikinase: ppdK (CYJ49_007470).

This pathway is Carbon fixation in photosynthetic organisms - Dermabacter hominis.
KEGG pathway dhm00710
Class: Metabolism > Energy metabolism
